A KEGG organism pathway
Organism: Gordonia terrae (Prokaryotes > Bacteria > Actinomycetota > Gordonia)
Genes are placed on KEGG's reference pathway by orthology. The organism may not use every step.

Reactions
* OPC8-CoA => trans-2-Enoyl-OPC8-CoA. OPC8-CoA + FAD <=> trans-2-Enoyl-OPC8-CoA + FADH2 (R07888, EC 1.3.3.6). Catalysed by acyl-CoA oxidase: BCM27_05630.
* 3-Oxo-OPC8-CoA => OPC6-CoA. OPC6-CoA + Acetyl-CoA <=> CoA + 3-Oxo-OPC8-CoA (R07891, EC 2.3.1.16). Catalysed by acetyl-CoA acyltransferase: BCM27_02400, BCM27_07960, BCM27_13710, BCM27_17745, BCM27_20460, BCM27_20555.
* OPC6-CoA => trans-2-Enoyl-OPC6-CoA. OPC6-CoA + FAD <=> trans-2-Enoyl-OPC6-CoA + FADH2 (R07892, EC 1.3.3.6). Catalysed by acyl-CoA oxidase: BCM27_05630.
* 3-Oxo-OPC6-CoA => OPC4-CoA. OPC4-CoA + Acetyl-CoA <=> CoA + 3-Oxo-OPC6-CoA (R07895, EC 2.3.1.16). Catalysed by acetyl-CoA acyltransferase: BCM27_02400, BCM27_07960, BCM27_13710, BCM27_17745, BCM27_20460, BCM27_20555.
* OPC4-CoA => trans-2-Enoyl-OPC4-CoA. OPC4-CoA + FAD <=> trans-2-Enoyl-OPC4-CoA + FADH2 (R07896, EC 1.3.3.6). Catalysed by acyl-CoA oxidase: BCM27_05630.
* 3-Oxo-OPC4-CoA => (+)-7-Isojasmonic acid CoA. (+)-7-Isojasmonic acid CoA + Acetyl-CoA <=> CoA + 3-Oxo-OPC4-CoA (R07899, EC 2.3.1.16). Catalysed by acetyl-CoA acyltransferase: BCM27_02400, BCM27_07960, BCM27_13710, BCM27_17745, BCM27_20460, BCM27_20555.

Name of this pathway: alpha-Linolenic acid metabolism - Gordonia terrae
KEGG pathway gta00592
Class: Metabolism > Lipid metabolism
